1-deoxy-D-xylulose 5-phosphate biosynthesis in Belliella buryatensis

Class: Metabolic intermediate biosynthesis. Proteins placed by automatic annotation (unreviewed entries).

Sub-pathway: 1-deoxy-D-xylulose 5-phosphate from D-glyceraldehyde 3-phosphate and pyruvate
Step 1 of 1: 1-deoxy-D-xylulose-5-phosphate synthase (EC 2.2.1.7). Genes: dxs (SAMN06295967_103235, A0A239BTP1)
  D-glyceraldehyde 3-phosphate + pyruvate + H(+) = 1-deoxy-D-xylulose 5-phosphate + CO2 [RHEA:12605]
